Organism: Zostera marina
Source: MapMan bin assignment (PLAZA 5.0)

Genes assigned to this bin (1):
- Zosma06g20600

MapMan bin: Protein translocation > peroxisome > importomer translocation system > cargo-receptor docking complex > component Pex13
Identifier: 23.4.1.2.1
Parent bin: Protein translocation > peroxisome > importomer translocation system > cargo-receptor docking complex
